Carbohydrate metabolism > nucleotide sugar biosynthesis > GDP-L-fucose biosynthesis > de novo biosynthesis > GDP-D-mannose 4,6-dehydratase (MUR1)
Sorghum bicolor, MapMan bin assignment (PLAZA 5.0)

Identifier: 3.13.2.1.1
Parent bin: Carbohydrate metabolism > nucleotide sugar biosynthesis > GDP-L-fucose biosynthesis > de novo biosynthesis

Genes assigned to this bin (2):
- LOC8068417 (GDP-mannose 4,6 dehydratase 1)
- LOC8069086 (GDP-mannose 4,6 dehydratase 1)
